L-methionine biosynthesis via salvage pathway in Arcobacter nitrofigilis DSM 7299

Class: Amino-acid biosynthesis. Proteins placed by automatic annotation (unreviewed entries).

Other members. Genes: Arnit_2332 (D5V121)
